Organism: Staphylococcus intermedius NCTC 11048. Proteins placed by automatic annotation (unreviewed entries).

Sub-pathway: CDP-diacylglycerol from sn-glycerol 3-phosphate
Step 3 of 3: phosphatidate cytidylyltransferase (EC 2.7.7.41). Genes: cdsA (NCTC11048_01978, A0A380G984)
  a 1,2-diacyl-sn-glycero-3-phosphate + CTP + H(+) = a CDP-1,2-diacyl-sn-glycerol + diphosphate [RHEA:16229]

Pathway: CDP-diacylglycerol biosynthesis (phospholipid metabolism) in Staphylococcus intermedius NCTC 11048.
